Organism: Pandoraea pnomenusa 3kgm, genome GCF_000590495.2 (Betaproteobacteria); 17 of 20 orthologous groups of one pathway present.

- PurF, Glutamine phosphoribosylpyrophosphate amidotransferase (COG0034; EC 2.4.2.14): U875_RS14410 (WP_023596585.1, 506 aa)
- PurD, Phosphoribosylamine-glycine ligase (COG0151; EC 6.3.4.13): U875_RS04705 (WP_023594672.1, 425 aa)
- PurN, Folate-dependent phosphoribosylglycinamide formyltransferase (COG0299; EC 2.1.2.2): U875_RS04250 (WP_023594585.1, 216 aa)
- PurT, Formate-dependent phosphoribosylglycinamide formyltransferase (COG0027; EC 2.1.2.-): U875_RS13535 (WP_031627290.1, 400 aa)
- PurU, Formyltetrahydrofolate hydrolase (COG0788; EC 3.5.1.10): U875_RS20300 (WP_023597732.1, 290 aa)
- PurL1, Phosphoribosylformylglycinamidine (FGAM) synthase, synthetase domain (COG0046; EC 6.3.5.3): U875_RS10225 (WP_023595749.1, 1343 aa)
- PurL2, Phosphoribosylformylglycinamidine (FGAM) synthase, glutamine amidotransferase domain (COG0047; EC 6.3.5.3): U875_RS10225 (WP_023595749.1, 1343 aa)
- PurM, Phosphoribosylaminoimidazole (AIR) synthetase (COG0150; EC 6.3.3.1): U875_RS03940 (WP_023594524.1, 348 aa)
- PurK, Phosphoribosylaminoimidazole carboxylase (NCAIR synthetase) (COG0026; EC 6.3.4.18): U875_RS05860 (WP_023594892.1, 397 aa)
- PurE, Phosphoribosylcarboxyaminoimidazole (NCAIR) mutase (COG0041; EC 5.4.99.18): U875_RS05855 (WP_023594891.1, 168 aa)
- PurC, Phosphoribosylaminoimidazole-succinocarboxamide (SAICAR) synthase (COG0152; EC 6.3.2.6): U875_RS05850 (WP_023871964.1, 296 aa)
- PurB, Adenylosuccinate lyase (COG0015; EC 4.3.2.2): U875_RS18120 (WP_023597309.1, 458 aa), U875_RS18855 (WP_023597446.1, 457 aa)
- PurH, Phosphoribosylaminoimidazolecarboxamide formyltransferase (AICAR transformylase) (COG0138; EC 2.1.2.3): U875_RS02330 (WP_023594206.1, 521 aa)
- PurA, Adenylosuccinate synthase (COG0104; EC 6.3.4.4): U875_RS11335 (WP_023595980.1, 464 aa), U875_RS14050 (WP_023596512.1, 446 aa), U875_RS20700 (WP_023597812.1, 489 aa)
- GuaB, IMP dehydrogenase/GMP reductase (COG0516; EC 1.1.1.205): U875_RS12610 (WP_023596225.1, 486 aa)
- GuaA1, GMP synthase, glutamine amidotransferase domain (COG0518; EC 6.3.5.2): U875_RS12600 (WP_023596223.1, 527 aa)
- GuaA2, GMP synthase, PP-ATPase domain/subunit (COG0519; EC 6.3.5.2): U875_RS12600 (WP_023596223.1, 527 aa)
Not found in this genome: PurS (COG1828), PurP (COG1759), PurO (COG3363)

Pathway or system: Purine biosynthesis.
